A KEGG organism pathway
Organism: Nomascus leucogenys (northern white-cheeked gibbon) (Eukaryotes > Animals > Mammals > Primates)
Projected from a reference pathway through KEGG orthologs, so not all of it need apply to this organism.

## Reaction sequence 1 (genes listed for only part of it)
1) D-Glucose 1-phosphate => UDP-glucose. UTP + D-Glucose 1-phosphate <=> Diphosphate + UDP-glucose (R00289, EC 2.7.7.9). Catalysed by UTP--glucose-1-phosphate uridylyltransferase: UGP2 (100583142).
2) UDP-glucose => Amylose. UDP-glucose + Amylose <=> UDP + Amylose (R00292, EC 2.4.1.11). Catalysed by glycogen synthase: GYS1 (100579728), GYS2 (101177222); glycogenin: GYG1 (100579312), GYG2 (100598771).
3) From the substrate of step 1: D-Glucose 1-phosphate => ADP-glucose. Reaction R00948. No gene is listed for this step.
4) ADP-glucose => Amylose. Reaction R02421. No gene is listed for this step.
5) Amylose <=> Starch (R02110, EC 2.4.1.18). Catalysed by 1,4-alpha-glucan branching enzyme: GBE1 (100594755).

## Reaction sequence 2
1) Starch => D-Glucose 1-phosphate. Starch + Orthophosphate <=> Amylose + D-Glucose 1-phosphate (R02111, EC 2.4.1.1). Catalysed by glycogen phosphorylase: PYGB (100579463), PYGM (100600984), PYGL (100604991); glycogen debranching enzyme: AGL (100607309).
2) D-Glucose 1-phosphate <=> D-Glucose 6-phosphate (R08639, EC 5.4.2.2). Catalysed by phosphoglucomutase: PGM1 (100596081).

## Further reactions
* D-Glucose => D-Glucose 6-phosphate. ATP + D-Glucose <=> ADP + D-Glucose 6-phosphate (R00299, EC 2.7.1.1, 2.7.1.2). Catalysed by hexokinase: HK3 (100591401), HK2 (100593006), HKDC1 (100595352), HK1 (100595917); glucokinase: GCK (100591653).
* D-Glucose 6-phosphate => D-Glucose. D-Glucose 6-phosphate + H2O <=> D-Glucose + Orthophosphate (R00303, EC 3.1.3.9). Catalysed by glucose-6-phosphatase: G6PC3 (100584622), G6PC1 (100607569), G6PC2 (100607735).
* alpha,alpha-Trehalose => D-Glucose. alpha,alpha-Trehalose + H2O <=> 2 D-Glucose (R00010, EC 3.2.1.28). Catalysed by alpha,alpha-trehalase: TREH (100589196).
* D-Glucose 6-phosphate <=> D-Fructose 6-phosphate (R00771, EC 5.3.1.9). Catalysed by glucose-6-phosphate isomerase: GPI (100584474).
* D-Glucose 1-phosphate => alpha-D-Glucose 1,6-bisphosphate. 3-Phospho-D-glyceroyl phosphate + D-Glucose 1-phosphate <=> 3-Phospho-D-glycerate + alpha-D-Glucose 1,6-bisphosphate (R01660, EC 2.7.1.106). Catalysed by glucose-1,6-bisphosphate synthase: PGM2L1 (100604822).
* Cellobiose => D-Glucose. Cellobiose + H2O <=> 2 D-Glucose (R00306, EC 3.2.1.21). Catalysed by beta-glucosidase: 100588339.
* Cellodextrin => Cellobiose + D-Glucose. Cellodextrin + (n-2) H2O <=> (n-2) D-Glucose + Cellobiose (R02887, EC 3.2.1.21). Catalysed by beta-glucosidase: 100588339.
* Starch => D-Glucose. Starch + H2O <=> D-Glucose + Starch (R01790, EC 3.2.1.3). Catalysed by maltase-glucoamylase: MGAM (100590310), MGAM2 (100605801).
* Starch <=> Dextrin + Maltose (R02112, EC 3.2.1.1). Catalysed by alpha-amylase: 100593892, 100594235.
* Maltose => D-Glucose. Maltose + H2O <=> 2 D-Glucose (R00028, EC 3.2.1.20). Catalysed by maltase-glucoamylase: MGAM, MGAM2; lysosomal alpha-glucosidase: GAA (100584142).
* Dextrin => D-Glucose. Dextrin + H2O <=> D-Glucose + Dextrin (R01791, EC 3.2.1.10, 3.2.1.3). Catalysed by sucrase-isomaltase: SI (100585192); maltase-glucoamylase: MGAM, MGAM2.
* Maltodextrin => Maltose. Maltodextrin + H2O <=> Maltose (R11262, EC 3.2.1.1). Catalysed by alpha-amylase: 100593892, 100594235.
* UDP-glucose => D-Glucose 1-phosphate. UDP-glucose + H2O <=> UMP + D-Glucose 1-phosphate (R00287, EC 3.6.1.9). Catalysed by ectonucleotide pyrophosphatase/phosphodiesterase family member 1/3: ENPP1 (100584975), ENPP3 (100603928).
* Sucrose => D-Glucose + D-Fructose. Sucrose + H2O <=> D-Fructose + D-Glucose (R00801, EC 3.2.1.10, 3.2.1.20, 3.2.1.48). Catalysed by sucrase-isomaltase: SI; maltase-glucoamylase: MGAM, MGAM2; lysosomal alpha-glucosidase: GAA.
* D-Fructose => D-Fructose 6-phosphate. ATP + D-Fructose <=> ADP + D-Fructose 6-phosphate (R00760, EC 2.7.1.1). Catalysed by hexokinase: HK3, HK2, HKDC1, HK1.
* Isomaltose => D-Glucose. Isomaltose + H2O <=> alpha-D-Glucose + D-Glucose (R01718, EC 3.2.1.10). Catalysed by sucrase-isomaltase: SI.
* beta-D-Glucoside => D-Glucose. beta-D-Glucoside + H2O <=> D-Glucose + ROH (R03527, EC 3.2.1.21). Catalysed by beta-glucosidase: 100588339.

## Other genes on the map
* PGM2 (100600656): phosphoglucomutase-2 [K15779; EC 5.4.2.2, 5.4.2.7]

This pathway is Starch and sucrose metabolism - Nomascus leucogenys (northern white-cheeked gibbon).
KEGG pathway nle00500
Class: Metabolism > Carbohydrate metabolism

## Modules complete in this genome
* Glycogen degradation, glycogen => glucose-6P (M00855)
* Glycogen biosynthesis, glucose-1P => glycogen/starch (M00854)
